RNA processing > pre-RNA splicing > U2-type-intron-specific major spliceosome > U1 small nuclear ribonucleoprotein particle (snRNP) > accessory protein activities > pre-mRNA-processing protein (LUC7)
Oryza sativa Japonica Group, MapMan bin assignment (MapMan store resource 541)

Identifier: 16.1.1.1.5.2
Parent bin: RNA processing > pre-RNA splicing > U2-type-intron-specific major spliceosome > U1 small nuclear ribonucleoprotein particle (snRNP) > accessory protein activities

Genes assigned to this bin (3):
- LOC4329919 (uncharacterized LOC4329919)
- LOC4334750 (uncharacterized LOC4334750)
- LOC4343144 (uncharacterized LOC4343144)
